Organism: Litchfieldella anticariensis FP35 = DSM 16096. Proteins placed by automatic annotation (unreviewed entries).

Sub-pathway: (S)-malate from isocitrate
Step 2 of 2: malate synthase (EC 2.3.3.9). Genes: glcB (L861_05640, S2KKE6)
  glyoxylate + acetyl-CoA + H2O = (S)-malate + CoA + H(+) [RHEA:18181]

Pathway: glyoxylate cycle (carbohydrate metabolism) in Litchfieldella anticariensis FP35 = DSM 16096.
